AMP biosynthesis via salvage pathway in Falsochrobactrum ovis

Class: Purine metabolism. Proteins placed by automatic annotation (unreviewed entries).

Sub-pathway: AMP from ADP
Step 1 of 1: adenylate kinase (EC 2.7.4.3). Genes: adk (C7374_102300, A0A364JXV6)
  AMP + ATP = 2 ADP [RHEA:12973]

Sub-pathway: AMP from adenine
Step 1 of 1: adenine phosphoribosyltransferase (EC 2.4.2.7). Genes: apt (C7374_10251, A0A364JX67)
  AMP + diphosphate = 5-phospho-alpha-D-ribose 1-diphosphate + adenine [RHEA:16609]
